Pathway: Glyoxylate and dicarboxylate metabolism - Desulfohalobium retbaense
KEGG pathway drt00630
Organism: Desulfohalobium retbaense (Prokaryotes > Bacteria > Thermodesulfobacteriota > Desulfohalobium)
The steps and any description are KEGG's general ones. This genome's genes are matched to them by orthology.
Class: Metabolism > Carbohydrate metabolism

## Reactions
2-Phosphoglycolate => Glycolate. 2-Phosphoglycolate + H2O <=> Glycolate + Orthophosphate (R01334, EC 3.1.3.18). Catalysed by phosphoglycolate phosphatase: Dret_0258, Dret_1666.
Glycolate + Oxygen <=> Glyoxylate + Hydrogen peroxide (R00475, EC 1.1.3.15). Catalysed by glycolate dehydrogenase FAD-linked subunit: Dret_1038, Dret_2013; glycolate dehydrogenase iron-sulfur subunit: Dret_2012, Dret_1037.
Hydrogen peroxide => Oxygen. 2 Hydrogen peroxide <=> Oxygen + 2 H2O (R00009, EC 1.11.1.6). Catalysed by catalase: Dret_1236.
Glycine => L-Serine. 5,10-Methylenetetrahydrofolate + Glycine + H2O <=> Tetrahydrofolate + L-Serine (R00945, EC 2.1.2.1). Catalysed by glycine hydroxymethyltransferase: Dret_1418.
Glycine => Ammonia. Glycine + Tetrahydrofolate + NAD+ <=> 5,10-Methylenetetrahydrofolate + Ammonia + CO2 + NADH + H+ (R01221, EC 1.4.1.27). Catalysed by glycine cleavage system P protein (glycine dehydrogenase) subunit 1: Dret_1578; glycine cleavage system P protein (glycine dehydrogenase) subunit 2: Dret_1579; dihydrolipoyl dehydrogenase: Dret_1580; glycine cleavage system T protein (aminomethyltransferase): Dret_1559; glycine cleavage system H protein: Dret_1577.
Citrate <=> cis-Aconitate. Citrate <=> cis-Aconitate + H2O (R01325, EC 4.2.1.3). Catalysed by aconitate hydratase: Dret_1771.
cis-Aconitate <=> Isocitrate. Isocitrate <=> cis-Aconitate + H2O (R01900, EC 4.2.1.3). Catalysed by aconitate hydratase: Dret_1771.
(S)-Malate <=> Glyoxylate. (S)-Malate + CoA <=> Acetyl-CoA + H2O + Glyoxylate (R00472, EC 2.3.3.9). Catalysed by malate synthase: Dret_0331.
Formate <=> CO2. Formate + NAD+ <=> H+ + CO2 + NADH (R00519, EC 1.17.1.9). Catalysed by formate dehydrogenase major subunit: Dret_0226; formate dehydrogenase iron-sulfur subunit: Dret_0227, Dret_0876.
Glycolate => Glyoxylate. Glycolate + Acceptor <=> Glyoxylate + Reduced acceptor (R00476, EC 1.1.99.14). Catalysed by glycolate dehydrogenase FAD-linked subunit: Dret_1038, Dret_2013; glycolate dehydrogenase iron-sulfur subunit: Dret_2012, Dret_1037.
L-Glutamate => L-Glutamine. ATP + L-Glutamate + Ammonia <=> ADP + Orthophosphate + L-Glutamine (R00253, EC 6.3.1.2). Catalysed by glutamine synthetase: Dret_2389.
Acetate => Acetyl-CoA. ATP + Acetate + CoA <=> AMP + Diphosphate + Acetyl-CoA (R00235, EC 6.2.1.1). Catalysed by acetyl-CoA synthetase: Dret_0818, Dret_2132, Dret_2481.
N-Formylderivatives => Formate. 10-Formyltetrahydrofolate + H2O <=> Formate + Tetrahydrofolate (R00944, EC 3.5.1.10). Catalysed by formyltetrahydrofolate deformylase: Dret_0523.

## Modules complete in this genome
Glycine cleavage system (M00621)
